L-histidine degradation into L-glutamate in Ancylomarina salipaludis

Class: Amino-acid degradation. Proteins placed by automatic annotation (unreviewed entries).

Sub-pathway: N-formimidoyl-L-glutamate from L-histidine
Step 1 of 3: histidine ammonia-lyase (EC 4.3.1.3). Genes: hutH (EO244_03445, A0A4Q1JQF0)
  L-histidine = trans-urocanate + NH4(+) [RHEA:21232]
Step 2 of 3: urocanate hydratase (EC 4.2.1.49). Genes: EO244_05950 (A0A4Q1JMN7)
  4-imidazolone-5-propanoate = trans-urocanate + H2O [RHEA:13101]
Step 3 of 3: imidazolonepropionase (EC 3.5.2.7). Genes: hutI (EO244_10325, A0A4Q1JKS8)
  4-imidazolone-5-propanoate + H2O = N-formimidoyl-L-glutamate [RHEA:23660]

Sub-pathway: L-glutamate from N-formimidoyl-L-glutamate (hydrolase route)
Step 1 of 1: formimidoylglutamase (EC 3.5.3.8). Genes: hutG (EO244_01815, A0A4Q1JQC7)
  N-formimidoyl-L-glutamate + H2O = formamide + L-glutamate [RHEA:22492]

Not placed at a step:
Other members. Genes: ftcD (EO244_10320, A0A4Q1JL72)
